Organism: Rattus norvegicus (translated from human by orthology)
Evidence: text mining, prediction, high-throughput screens or automatic expansion of pathway diagrams; not curated as such by hand

Text-mined or predicted regulation:
1. Egr1 regulates transcription of [this gene product] [PAZAR, DoRothEA confidence D; PMID 20690147]
2. Zfp263 regulates transcription of [this gene product] [PAZAR, DoRothEA confidence D; PMID 19887448]
3. Transcription factors without a cited paper, each regulates transcription of [this gene product]: A0A8I5ZMQ8, Esr1, Ets1, Fos, Foxa1, Gata2, Gata3, Hnf4a, Prdm14, Tfap2c, Tp53 [PAZAR, DoRothEA confidence D]

Target: Cartpt
Identifier: P49192
Protein name: Cocaine- and amphetamine-regulated transcript protein